Polypeptide chain elongation in Shewanella violacea DSS12

Class: Protein biosynthesis. Proteins placed by automatic annotation (unreviewed entries).

Other members. Genes: efp (SVI_2030, D4ZK02)
